Ribosome 30S subunit in Aliiglaciecola LCG003

Genome GCF_030316135.1 (Gammaproteobacteria); 20 of 21 orthologous groups present.

- RpsA, Ribosomal protein S1 (COG0539): QR722_RS09075 (WP_286287355.1, 558 aa)
- RpsB, Ribosomal protein S2 (COG0052): QR722_RS14495 (WP_286283625.1, 243 aa)
- RpsC, Ribosomal protein S3 (COG0092): QR722_RS02610 (WP_286285196.1, 233 aa)
- RpsD, Ribosomal protein S4 or related protein (COG0522): QR722_RS03770 (WP_286285412.1, 206 aa)
- RpsE, Ribosomal protein S5 (COG0098): QR722_RS03735 (WP_286285406.1, 167 aa)
- RpsF, Ribosomal protein S6 (COG0360): QR722_RS01655 (WP_286285027.1, 138 aa)
- RpsG, Ribosomal protein S7 (COG0049): QR722_RS02110 (WP_286285105.1, 156 aa)
- RpsH, Ribosomal protein S8 (COG0096): QR722_RS03720 (WP_286285403.1, 130 aa)
- RpsI, Ribosomal protein S9 (COG0103): QR722_RS15385 (WP_286283813.1, 130 aa)
- RpsJ, Ribosomal protein S10 (COG0051): QR722_RS02575 (WP_006012796.1, 103 aa)
- RpsK, Ribosomal protein S11 (COG0100): QR722_RS03765 (WP_008846191.1, 130 aa)
- RpsL, Ribosomal protein S12 (COG0048): QR722_RS02105 (WP_008845957.1, 124 aa)
- RpsM, Ribosomal protein S13 (COG0099): QR722_RS03760 (WP_286285411.1, 118 aa)
- RpsN, Ribosomal protein S14 (COG0199): QR722_RS03715 (WP_286285402.1, 101 aa)
- RpsO, Ribosomal protein S15P/S13E (COG0184): QR722_RS07205 (WP_286286646.1, 89 aa)
- RpsP, Ribosomal protein S16 (COG0228): QR722_RS12425 (WP_286283176.1, 83 aa)
- RpsQ, Ribosomal protein S17 (COG0186): QR722_RS02625 (WP_286285199.1, 86 aa)
- RpsR, Ribosomal protein S18 (COG0238): QR722_RS01660 (WP_008843478.1, 75 aa)
- RpsS, Ribosomal protein S19 (COG0185): QR722_RS02600 (WP_010179506.1, 91 aa)
- RpsT, Ribosomal protein S20 (COG0268): QR722_RS14235 (WP_286283572.1, 86 aa)
Not found in this genome: RpsU (COG0828)
